Glutamine biosynthesis in Casimicrobium huifangae SJ-1

Genome GCF_009746125.1 (Betaproteobacteria); 6 of 6 orthologous groups present.

- GdhA, Glutamate dehydrogenase (COG0334; EC 1.4.1.2;EC 1.4.1.4): FKL89_RS11950 (WP_156862964.1, 425 aa)
- GlnA, Glutamine synthetase (COG0174; EC 6.3.1.2): FKL89_RS06750 (WP_156862034.1, 455 aa), FKL89_RS15435 (WP_156863643.1, 470 aa)
- GltB1, Glutamate synthase domain 1 (COG0067; EC 1.4.1.13): FKL89_RS01095 (WP_272953718.1, 1567 aa)
- GltB2, Glutamate synthase domain 2 (COG0069; EC 1.4.1.13): FKL89_RS01095 (WP_272953718.1, 1567 aa), FKL89_RS18330 (WP_156864167.1, 533 aa)
- GltB3, Glutamate synthase domain 3 (COG0070; EC 1.4.1.13): FKL89_RS01095 (WP_272953718.1, 1567 aa)
- GltD, NADPH-dependent glutamate synthase small chain (COG0493; EC 1.4.1.13): FKL89_RS01085 (WP_156860880.1, 493 aa), FKL89_RS04855 (WP_156861703.1, 611 aa), FKL89_RS12175 (WP_156863008.1, 676 aa)
